A KEGG organism pathway
Organism: Acinetobacter guillouiae (Prokaryotes > Bacteria > other Gammaproteobacteria > Acinetobacter)
The steps and any description are KEGG's general ones. This genome's genes are matched to them by orthology.

Genes:
- ligA (AS4_36970): DNA ligase [K01972; EC 6.5.1.2]
- dnaE (AS4_26810): DNA polymerase III subunit alpha [K02337; EC 2.7.7.7]
- dnaN (AS4_00020): DNA polymerase III subunit beta [K02338; EC 2.7.7.7]
- holC (AS4_02800): DNA polymerase III subunit chi [K02339; EC 2.7.7.7]
- holA (AS4_38220): DNA polymerase III subunit delta [K02340; EC 2.7.7.7]
- holB (AS4_19610): DNA polymerase III subunit delta' [K02341; EC 2.7.7.7]
- AS4_28120: hypothetical protein [K02342; EC 2.7.7.7]
- AS4_25410: hypothetical protein [K02343; EC 2.7.7.7]
- AS4_01980: single-strand DNA-binding protein [K03111]
- mutS (AS4_14420): DNA mismatch repair protein MutS [K03555]
- mutL (AS4_19460): DNA mismatch repair protein MutL [K03572]
- xseA (AS4_23950): exodeoxyribonuclease VII large subunit [K03601; EC 3.1.11.6]
- xseB (AS4_23960): exodeoxyribonuclease VII small subunit [K03602; EC 3.1.11.6]
- AS4_04840: putative ATP-dependent DNA helicase [K03657; EC 5.6.2.4]
- recJ (AS4_01800): single-stranded-DNA-specific exonuclease [K07462; EC 3.1.-.-]
- AS4_12920: exodeoxyribonuclease X [K10857; EC 3.1.11.-]
- rnhA (AS4_12360): ribonuclease HI [K14159; EC 3.1.26.4, 2.7.7.7]

The pathway described above: Mismatch repair - Acinetobacter guillouiae
KEGG pathway agu03430
Class: Genetic Information Processing > Replication and repair
